EMBL GEMs Lactobacillus uvarum DSM 19971: Pentose phosphate pathway
Organism: Lactobacillus uvarum DSM 19971
9 reactions and 9 genes.
The model file names no subsystems; reactions are grouped by the subsystem or pathway that their identifiers have in BiGG, VMH, KEGG or MetaCyc, so a group may be only a fragment of its pathway.

- D-Glucose 6-phosphate + NADP+ <=> 6-phospho-D-glucono-1,5-lactone + H+ + NADPH in the cytosol. Glucose 6-phosphate dehydrogenase (EC 1.1.1.49), encoded by WP_083489000.1.
- 6-phospho-D-glucono-1,5-lactone + H2O => 6-Phospho-D-gluconate + H+ in the cytosol. 6-phosphogluconolactonase (EC 3.1.1.31), encoded by WP_057735772.1.
- 6-Phospho-D-gluconate + NADP+ => CO2 + NADPH + D-Ribulose 5-phosphate in the cytosol. Phosphogluconate dehydrogenase (EC 1.1.1.44), encoded by WP_057738299.1.
- D-Ribulose 5-phosphate <=> D-Xylulose 5-phosphate in the cytosol. Ribulose 5-phosphate 3-epimerase (EC 5.1.3.1), encoded by WP_057735987.1.
- Alpha-D-Ribose 5-phosphate + D-Xylulose 5-phosphate <=> Glyceraldehyde 3-phosphate + Sedoheptulose 7-phosphate in the cytosol. Transketolase (EC 2.2.1.1), encoded by WP_057737770.1.
- Glyceraldehyde 3-phosphate + Sedoheptulose 7-phosphate <=> D-Erythrose 4-phosphate + D-Fructose 6-phosphate in the cytosol. Transaldolase (EC 2.2.1.2), encoded by WP_057735504.1.
- D-Erythrose 4-phosphate + D-Xylulose 5-phosphate <=> D-Fructose 6-phosphate + Glyceraldehyde 3-phosphate in the cytosol. Transketolase (EC 2.2.1.1), encoded by WP_057737770.1.
- Alpha-D-Ribose 5-phosphate <=> D-Ribulose 5-phosphate in the cytosol. Ribose-5-phosphate isomerase (EC 5.3.1.6), encoded by WP_057735898.1 or WP_057738553.1.
- D-Glucose 6-phosphate <=> Beta D glucose 6 phosphate in the cytosol. Glucose 6 phosphate isomerase (EC 5.3.1.9), encoded by WP_057737282.1.

Genes: WP_083489000.1, WP_057737282.1, WP_057738299.1, WP_057735772.1, WP_057735987.1, WP_057735898.1, WP_057738553.1, WP_057735504.1, WP_057737770.1